Glycolysis in Proteiniborus ethanoligenes

Class: Carbohydrate degradation. Proteins placed by automatic annotation (unreviewed entries).

Sub-pathway: D-glyceraldehyde 3-phosphate and glycerone phosphate from D-glucose
Step 2 of 4: glucose-6-phosphate isomerase (EC 5.3.1.9). Genes: pgi (SAMN05660462_00360, A0A1H3KXD1)
  alpha-D-glucose 6-phosphate = beta-D-fructose 6-phosphate [RHEA:11816]
Step 3 of 4: 6-phosphofructokinase (EC 2.7.1.11). Genes: pfkA (SAMN05660462_02253, A0A1H3R7J1)
  beta-D-fructose 6-phosphate + ATP = beta-D-fructose 1,6-bisphosphate + ADP + H(+) [RHEA:16109]

Sub-pathway: D-glyceraldehyde 3-phosphate from glycerone phosphate
Step 1 of 1: triose-phosphate isomerase (EC 5.3.1.1). Genes: tpiA (SAMN05660462_02453, A0A1H3RMJ1)
  D-glyceraldehyde 3-phosphate = dihydroxyacetone phosphate [RHEA:18585]

Sub-pathway: pyruvate from D-glyceraldehyde 3-phosphate
Step 2 of 5: phosphoglycerate kinase (EC 2.7.2.3). Genes: pgk (SAMN05660462_02452, A0A1H3RN77)
  (2R)-3-phosphoglycerate + ATP = (2R)-3-phospho-glyceroyl phosphate + ADP [RHEA:14801]
Step 3 of 5: phosphoglycerate mutase (2,3-diphosphoglycerate-dependent) (EC 5.4.2.11); phosphoglycerate mutase (2,3-diphosphoglycerate-independent) (EC 5.4.2.12). Genes: gpmI (SAMN05660462_02454, A0A1H3RNQ0)
  (2R)-2-phosphoglycerate = (2R)-3-phosphoglycerate [RHEA:15901]
Step 4 of 5: phosphopyruvate hydratase (EC 4.2.1.11). Genes: eno (SAMN05660462_02455, A0A1H3RMM1)
  (2R)-2-phosphoglycerate = phosphoenolpyruvate + H2O [RHEA:10164]
Step 5 of 5: pyruvate kinase (EC 2.7.1.40). Genes: SAMN05660462_02254 (A0A1H3R7E5)
  pyruvate + ATP = phosphoenolpyruvate + ADP + H(+) [RHEA:18157]
